Organism: Fulvimarina pelagi HTCC2506. Proteins placed by automatic annotation (unreviewed entries).

Member: trehalose-phosphatase (EC 3.1.3.12). Genes: FP2506_13889 (Q0G4F2)
  alpha,alpha-trehalose 6-phosphate + H2O = alpha,alpha-trehalose + phosphate [RHEA:23420]
Other members. Genes: FP2506_03750 (Q0FZG8)

Pathway: trehalose biosynthesis (glycan biosynthesis) in Fulvimarina pelagi HTCC2506.
